Organism: Fimbriiglobus ruber. Proteins placed by automatic annotation (unreviewed entries).

Sub-pathway: (S)-tetrahydrodipicolinate from L-aspartate
Step 1 of 4: aspartate kinase (EC 2.7.2.4). Genes: FRUB_05552 (A0A225DDW4)
  L-aspartate + ATP = 4-phospho-L-aspartate + ADP [RHEA:23776]
Step 2 of 4: aspartate-semialdehyde dehydrogenase (EC 1.2.1.11). Genes: asd (FRUB_08524, A0A225D2Z6)
  L-aspartate 4-semialdehyde + phosphate + NADP(+) = 4-phospho-L-aspartate + NADPH + H(+) [RHEA:24284]
Step 3 of 4: 4-hydroxy-tetrahydrodipicolinate synthase (EC 4.3.3.7). Genes: dapA (FRUB_02474, A0A225DSX8), dapA (FRUB_00600, A0A225DZY1)
  L-aspartate 4-semialdehyde + pyruvate = (2S,4S)-4-hydroxy-2,3,4,5-tetrahydrodipicolinate + H2O + H(+) [RHEA:34171]
Step 4 of 4: 4-hydroxy-tetrahydrodipicolinate reductase (EC 1.17.1.8). Genes: dapB (FRUB_06770, A0A225D7R9)
  (S)-2,3,4,5-tetrahydrodipicolinate + NAD(+) + H2O = (2S,4S)-4-hydroxy-2,3,4,5-tetrahydrodipicolinate + NADH + H(+) [RHEA:35323]
  (S)-2,3,4,5-tetrahydrodipicolinate + NADP(+) + H2O = (2S,4S)-4-hydroxy-2,3,4,5-tetrahydrodipicolinate + NADPH + H(+) [RHEA:35331]

Sub-pathway: DL-2,6-diaminopimelate from LL-2,6-diaminopimelate
Step 1 of 1: diaminopimelate epimerase (EC 5.1.1.7). Genes: dapF (FRUB_08773, A0A225D3P7)
  (2S,6S)-2,6-diaminopimelate = meso-2,6-diaminopimelate [RHEA:15393]

Sub-pathway: L-lysine from DL-2,6-diaminopimelate
Step 1 of 1: diaminopimelate decarboxylase (EC 4.1.1.20). Genes: lysA (FRUB_09607, A0A225DEE5)
  meso-2,6-diaminopimelate + H(+) = L-lysine + CO2 [RHEA:15101]

Pathway: L-lysine biosynthesis via DAP pathway (amino-acid biosynthesis) in Fimbriiglobus ruber.
